Protein homeostasis > ubiquitin-proteasome system > ubiquitin-fold protein deconjugation > RUB deconjugation > COP9 signalosome complex
Eucalyptus grandis, MapMan bin assignment (PLAZA 5.0)

Identifier: 19.2.3.3.1
Parent bin: Protein homeostasis > ubiquitin-proteasome system > ubiquitin-fold protein deconjugation > RUB deconjugation
Child terms with annotated genes: Protein homeostasis > ubiquitin-proteasome system > ubiquitin-fold protein deconjugation > RUB deconjugation > COP9 signalosome complex > component CSN1 (1); Protein homeostasis > ubiquitin-proteasome system > ubiquitin-fold protein deconjugation > RUB deconjugation > COP9 signalosome complex > component CSN2 (1); Protein homeostasis > ubiquitin-proteasome system > ubiquitin-fold protein deconjugation > RUB deconjugation > COP9 signalosome complex > component CSN3 (1); Protein homeostasis > ubiquitin-proteasome system > ubiquitin-fold protein deconjugation > RUB deconjugation > COP9 signalosome complex > component CSN4 (1); Protein homeostasis > ubiquitin-proteasome system > ubiquitin-fold protein deconjugation > RUB deconjugation > COP9 signalosome complex > component CSN5 (1); Protein homeostasis > ubiquitin-proteasome system > ubiquitin-fold protein deconjugation > RUB deconjugation > COP9 signalosome complex > component CSN6 (1); Protein homeostasis > ubiquitin-proteasome system > ubiquitin-fold protein deconjugation > RUB deconjugation > COP9 signalosome complex > component CSN7 (2); Protein homeostasis > ubiquitin-proteasome system > ubiquitin-fold protein deconjugation > RUB deconjugation > COP9 signalosome complex > component CSN8 (1)

Protein homeostasis > ubiquitin-proteasome system > ubiquitin-fold protein deconjugation > RUB deconjugation > COP9 signalosome complex > component CSN1 (1):
- LOC104443488 (COP9 signalosome complex subunit 1)

Protein homeostasis > ubiquitin-proteasome system > ubiquitin-fold protein deconjugation > RUB deconjugation > COP9 signalosome complex > component CSN2 (1):
- LOC104433911 (COP9 signalosome complex subunit 2)

Protein homeostasis > ubiquitin-proteasome system > ubiquitin-fold protein deconjugation > RUB deconjugation > COP9 signalosome complex > component CSN3 (1):
- LOC104419156 (COP9 signalosome complex subunit 3)

Protein homeostasis > ubiquitin-proteasome system > ubiquitin-fold protein deconjugation > RUB deconjugation > COP9 signalosome complex > component CSN4 (1):
- LOC104449036 (COP9 signalosome complex subunit 4)

Protein homeostasis > ubiquitin-proteasome system > ubiquitin-fold protein deconjugation > RUB deconjugation > COP9 signalosome complex > component CSN5 (1):
LOC104437236

Protein homeostasis > ubiquitin-proteasome system > ubiquitin-fold protein deconjugation > RUB deconjugation > COP9 signalosome complex > component CSN6 (1):
LOC104450376

Protein homeostasis > ubiquitin-proteasome system > ubiquitin-fold protein deconjugation > RUB deconjugation > COP9 signalosome complex > component CSN7 (2):
Eucgr.L01589, LOC104441373

Protein homeostasis > ubiquitin-proteasome system > ubiquitin-fold protein deconjugation > RUB deconjugation > COP9 signalosome complex > component CSN8 (1):
LOC104419944
